Biosynthesis of various antibiotics - Xenorhabdus stockiae
KEGG pathway xsk00998
Organism: Xenorhabdus stockiae (Prokaryotes > Bacteria > Enterobacteria > Xenorhabdus)
Projected from a reference pathway through KEGG orthologs, so not all of it need apply to this organism.
Only part of this genome's gene assignments is listed here.
Class: Metabolism > Biosynthesis of other secondary metabolites

## Reactions
* L-Aspartate => (2S)-2-Nitrobutanedioate. L-Aspartate + 3 NADPH + 3 H+ + 3 Oxygen <=> (2S)-2-Nitrobutanedioate + 3 NADP+ + 4 H2O (R12907, EC 1.14.13.248). Catalysed by L-aspartate N-monooxygenase (nitrosuccinate-forming): AB0856_000973.
